Ubiquinone biosynthesis in Marinobacterium aestuarii

Class: Cofactor biosynthesis. Proteins placed by automatic annotation (unreviewed entries).

Member: chorismate lyase (EC 4.1.3.40). Genes: ubiC (A8C75_22455, A0A1A9F419)
  chorismate = 4-hydroxybenzoate + pyruvate [RHEA:16505]
Member: 4-hydroxybenzoate polyprenyltransferase (EC 2.5.1.39). Genes: ubiA (A8C75_22460, A0A1A9F506)
  all-trans-octaprenyl diphosphate + 4-hydroxybenzoate = 4-hydroxy-3-(all-trans-octaprenyl)benzoate + diphosphate [RHEA:27782]
Member: 2-methoxy-6-polyprenyl-1,4-benzoquinol methylase (EC 2.1.1.201); demethylmenaquinone methyltransferase (EC 2.1.1.163). Genes: ubiE (A8C75_01900, A0A1A9EU03)
  a 2-methoxy-6-(all-trans-polyprenyl)benzene-1,4-diol + S-adenosyl-L-methionine = a 5-methoxy-2-methyl-3-(all-trans-polyprenyl)benzene-1,4-diol + S-adenosyl-L-homocysteine + H(+) [RHEA:28286]
  a 2-demethylmenaquinol + S-adenosyl-L-methionine = a menaquinol + S-adenosyl-L-homocysteine + H(+) [RHEA:42640]
Member: 4-hydroxy-3-polyprenylbenzoate decarboxylase (EC 4.1.1.98). Genes: ubiD (A8C75_21700, A0A1A9F4Q4)
  a 4-hydroxy-3-(all-trans-polyprenyl)benzoate + H(+) = a 2-(all-trans-polyprenyl)phenol + CO2 [RHEA:41680]
Member: 3-demethylubiquinol 3-O-methyltransferase (EC 2.1.1.64); 2-polyprenyl-6-hydroxyphenol methylase (EC 2.1.1.222). Genes: ubiG (A8C75_04990, A0A1A9F4G6)
  a 3-demethylubiquinol + S-adenosyl-L-methionine = a ubiquinol + S-adenosyl-L-homocysteine + H(+) [RHEA:44380]
  a 3-(all-trans-polyprenyl)benzene-1,2-diol + S-adenosyl-L-methionine = a 2-methoxy-6-(all-trans-polyprenyl)phenol + S-adenosyl-L-homocysteine + H(+) [RHEA:31411]
Other members. Genes: ubiK (A8C75_00580, A0A1A9ET69), ubiF (A8C75_12105, A0A1A9EZ78), A8C75_21610 (A0A1A9F3M8), A8C75_21615 (A0A1A9F4K4), ubiB (A8C75_22375, A0A1A9F525), ubiJ (A8C75_01895, A0A1A9F5C7)
